Organism: Trichinella murrelli. Proteins placed by automatic annotation (unreviewed entries).

Sub-pathway: CTP from UDP
Step 2 of 2: CTP synthase (glutamine hydrolyzing) (EC 6.3.4.2). Genes: CTPS2 (T05_2817, A0A0V0UAC0)
  UTP + L-glutamine + ATP + H2O = CTP + L-glutamate + ADP + phosphate + 2 H(+) [RHEA:26426]

Pathway: CTP biosynthesis via de novo pathway (pyrimidine metabolism) in Trichinella murrelli.
